MapMan bin: Photosynthesis > photophosphorylation > photosystem II > photosynthetic acclimation > non-photochemical quenching (NPQ) > qE/qZ-type quenching
Species: Secale cereale
Database: MapMan bin assignment (PLAZA 5.0)
Identifier: 1.1.1.5.3.1
Parent bin: Photosynthesis > photophosphorylation > photosystem II > photosynthetic acclimation > non-photochemical quenching (NPQ)
Child terms with annotated genes: Photosynthesis > photophosphorylation > photosystem II > photosynthetic acclimation > non-photochemical quenching (NPQ) > qE/qZ-type quenching > pH-sensor protein (PsbS) (1); Photosynthesis > photophosphorylation > photosystem II > photosynthetic acclimation > non-photochemical quenching (NPQ) > qE/qZ-type quenching > xanthophyll cycle (1); Photosynthesis > photophosphorylation > photosystem II > photosynthetic acclimation > non-photochemical quenching (NPQ) > qE/qZ-type quenching > regulatory protein (FLAP1) (3); Photosynthesis > photophosphorylation > photosystem II > photosynthetic acclimation > non-photochemical quenching (NPQ) > qE/qZ-type quenching > regulatory protein (DLDG1) (1)

Photosynthesis > photophosphorylation > photosystem II > photosynthetic acclimation > non-photochemical quenching (NPQ) > qE/qZ-type quenching > pH-sensor protein (PsbS) (1):
GWHGASIY016832

Photosynthesis > photophosphorylation > photosystem II > photosynthetic acclimation > non-photochemical quenching (NPQ) > qE/qZ-type quenching > xanthophyll cycle (1):
GWHGASIY008610

Photosynthesis > photophosphorylation > photosystem II > photosynthetic acclimation > non-photochemical quenching (NPQ) > qE/qZ-type quenching > regulatory protein (FLAP1) (3):
- GWHGASIY018232
- GWHGASIY039635
- GWHGASIY039636

Photosynthesis > photophosphorylation > photosystem II > photosynthetic acclimation > non-photochemical quenching (NPQ) > qE/qZ-type quenching > regulatory protein (DLDG1) (1):
- GWHGASIY039181
